GDP-L-fucose biosynthesis I (from GDP-D-mannose) in Oribacterium sp. NK2B42
Subsystem of Oribacterium_sp._NK2B42_[OrispNK2B42_FD]-draft (thh32/MiMiC2), a genome-scale metabolic model of Oribacterium sp. NK2B42. It holds 4 reactions and 4 genes.

reaction | equation | compartment | EC | gene rule | PMID
rxn00642_c0: GDP-mannose 4,6-hydro-lyase (GDP-4-dehydro-6-deoxy-D-mannose-forming) | GDP-mannose → H2O + GDP-4-dehydro-D-rhamnose | cytosol | 4.2.1.47 | scaffold00039_16013_17026 or scaffold00039_4102_4629 | -
rxn03962_c0: GDP-L-fucose:NADP+ 4-oxidoreductase (3,5-epimerizing) | NADP + GDP-L-fucose ⇌ H+ + NADPH + GDP-4-dehydro-D-rhamnose | cytosol | 1.1.1.271 | scaffold00001_244777_245760 or scaffold00039_17100_18005 | -
rxn04865_c0: rxn04865 | GDP-4-dehydro-D-rhamnose ⇌ GDP-4-keto-6-L-deoxygalactose | cytosol | 1.1.1.271 | scaffold00001_244777_245760 or scaffold00039_17100_18005 | -
rxn04866_c0: rxn04866 | H+ + NADPH + GDP-4-keto-6-L-deoxygalactose ⇌ NADP + GDP-L-fucose | cytosol | 1.1.1.271 | scaffold00001_244777_245760 or scaffold00039_17100_18005 | -